AGORA2 Erwinia psidii IBSBF 435: Reactions with no subsystem
Organism: Erwinia psidii IBSBF 435
16 reactions and 3 genes.

1. ATP synthase (four protons for one ATP), periplasmatic
   ADP [cytosol] + 4 proton [periplasm] + hydrogenphosphate [cytosol] => ATP [cytosol] + Water [cytosol] + 3 proton [cytosol]

2. cytochrome oxidase bd (ubiquinol-8: 2 protons), periplasmatic
   2 proton [cytosol] + 0.5 O2 [cytosol] + Ubiquinol-8 [cytosol] => Water [cytosol] + 2 proton [periplasm] + Ubiquinone-8 [cytosol]

3. FMNH2-dependent monooxygenase, EC 1.14.14.5
   Reduced FMN + Isethionic acid + O2 => FMN + glycolaldehyde + Water + proton + Sulfite  (cytosol)
   Genes: Erwinia_psidii_IBSBF_435__.RAST.CDS.4235
   MetaNetX MNXR82815

4. FMNH2-dependent monooxygenase (methanesulfonate), EC 1.14.14.34, 1.14.14.5, 1.14.14.
   Reduced FMN + methanesulfonate + O2 => formaldehyde + FMN + Water + proton + Sulfite  (cytosol)
   Genes: Erwinia_psidii_IBSBF_435__.RAST.CDS.4235
   MetaNetX MNXR82816

5. FMNH2-dependent monooxygenase (ethanesulfonate)
   ethanesulfonate + Reduced FMN + O2 => Acetaldehyde + FMN + Water + proton + Sulfite  (cytosol)
   Genes: Erwinia_psidii_IBSBF_435__.RAST.CDS.4235
   MetaNetX MNXR82817

6. FMNH2-dependent monooxygenase (butanesulfonate), EC 1.14.14.5
   butanesulfonate + Reduced FMN + O2 => Butanal + FMN + Water + proton + Sulfite  (cytosol)
   Genes: Erwinia_psidii_IBSBF_435__.RAST.CDS.4235
   MetaNetX MNXR82818

7. FMN-dependent monooxygenase (hexanesulfonate)
   Reduced FMN + hexanesulfonate + O2 => FMN + Water + proton + hexanal + Sulfite  (cytosol)
   Genes: Erwinia_psidii_IBSBF_435__.RAST.CDS.4235
   MetaNetX MNXR94327

8. FMNH2-dependent monooxygenase (sulfoacetate)
   Reduced FMN + O2 + sulfoacetate => FMN + glyoxylate + Water + proton + Sulfite  (cytosol)
   Genes: Erwinia_psidii_IBSBF_435__.RAST.CDS.4235
   MetaNetX MNXR82820

9. ferredoxin oxidoreductase, EC 1.18.1.2
   Reduced ferredoxin + Nicotinamide adenine dinucleotide phosphate <=> Oxidized ferredoxin + proton + Nicotinamide adenine dinucleotide phosphate - reduced  (cytosol)
   Genes: Erwinia_psidii_IBSBF_435__.RAST.CDS.1202
   MetaNetX MNXR2293

10. hydrogenase (ubiquinone-8: 2 protons), periplasmatic
   Hydrogen [cytosol] + 2 proton [cytosol] + Ubiquinone-8 [cytosol] => 2 proton [periplasm] + Ubiquinol-8 [cytosol]

11. NADH dehydrogenase (ubiquinone-8 ), EC 1.6.5.3
   proton + Nicotinamide adenine dinucleotide - reduced + Ubiquinone-8 => Nicotinamide adenine dinucleotide + Ubiquinol-8  (cytosol)
   Genes: Erwinia_psidii_IBSBF_435__.RAST.CDS.728
   MetaNetX MNXR83430

12. NADH dehydrogenase (ubiquinone-8 & 3.5 protons), periplasmatic
   4.5 proton [cytosol] + Nicotinamide adenine dinucleotide - reduced [cytosol] + Ubiquinone-8 [cytosol] => 3.5 proton [periplasm] + Nicotinamide adenine dinucleotide [cytosol] + Ubiquinol-8 [cytosol]

13. NADH dehydrogenase (demethylmenaquinone-8 & 0 protons), EC 1.6.5.3
   2-Demethylmenaquinone 8 + proton + Nicotinamide adenine dinucleotide - reduced => 2-Demethylmenaquinol 8 + Nicotinamide adenine dinucleotide  (cytosol)
   Genes: Erwinia_psidii_IBSBF_435__.RAST.CDS.728
   MetaNetX MNXR26765

14. cytochrome oxidase bd (menaquinol-8: 2 protons), periplasmatic
   2 proton [cytosol] + Menaquinol 8 [cytosol] + 0.5 O2 [cytosol] => Water [cytosol] + 2 proton [periplasm] + Menaquinone 8 [cytosol]

15. NADH dehydrogenase (menaquinone-8 & 0 protons), EC 1.6.5.3
   proton + Menaquinone 8 + Nicotinamide adenine dinucleotide - reduced => Menaquinol 8 + Nicotinamide adenine dinucleotide  (cytosol)
   Genes: Erwinia_psidii_IBSBF_435__.RAST.CDS.728
   MetaNetX MNXR83428

16. bio1
   0.0030965 10-Formyltetrahydrofolate + 0.0030965 2-Demethylmenaquinone 8 + 0.0030965 5-Methyltetrahydrofolate + 0.0030965 acyl carrier protein + 0.025011 Peptidoglycan polymer (n subunits) + 0.0030965 Adenosylcobalamin + 0.42793 L-alanine + 0.0030965 S-Adenosyl-L-methionine + 0.2467 L-arginine + 0.20083 L-asparagine + 0.20083 L-aspartate + 40.1102 ATP + 0.0030965 calcium(2+) + 0.0030965 Chloride + 0.010648 cardiolipin (tetraoctadecanoyl, n-C18:0) + 0.010648 cardiolipin (14-methyl-hexadecanoyl, anteiso-C17) + 0.010648 cardiolipin (15-methyl-hexadecanoyl, iso-C17) + 0.0030965 Coenzyme A + 0.0030965 Co2+ + 0.025011 core oligosaccharide lipid A + 0.084104 CTP + 0.0030965 Cu2+ + 0.076147 L-cysteine + 0.015548 dATP + 0.016493 dCTP + 0.016493 dGTP + DNA replication + 0.02504 dTDP-L-rhamnose + 0.015548 dTTP + 0.0030965 Flavin adenine dinucleotide oxidized + 0.0030965 Fe2+ + 0.0030965 Fe3+ + 0.21909 L-glutamine + 0.21909 L-glutamate + 0.50987 Glycine + 0.0030965 Reduced glutathione + 0.13541 GTP + 35.5403 Water + 0.079264 L-histidine + 0.2418 L-isoleucine + 0.0030965 potassium + 0.02504 KDO(2)-lipid IV(A) with laurate + 0.37539 L-leucine + 0.28544 L-lysine + 0.1278 L-methionine + 0.0030965 magnesium + 0.0030965 Mn2+ + 0.0030965 Menaquinone 8 + 0.0030965 Nicotinamide adenine dinucleotide + 0.0030965 Nicotinamide adenine dinucleotide phosphate + 0.010648 phosphatidylethanolamine (dioctadecanoyl, n-C18:0) + 0.010648 Phosphatidylethanolamine (14-methyl-hexadecanoyl, anteiso-C17) + 0.010648 Phosphatidylethanolamine (15-methyl-hexadecanoyl, iso-C17) + 0.010648 Phosphatidylglycerol (dioctadecanoyl, n-C18:0) + 0.010648 Phosphatidylglycerol (14-methyl-hexadecanoyl, anteiso-C17) + 0.010648 Phosphatidylglycerol (15-methyl-hexadecanoyl, iso-C17) + 0.15452 L-phenylalanine + 0.0030965 Protoheme + 0.18435 L-proline + Protein biosynthesis + 0.0030965 Putrescine + 0.0030965 Pyridoxal 5-phosphate + 0.0030965 Ubiquinone-8 + 0.0030965 Riboflavin + RNA transcription + 0.17946 L-serine + 0.0030965 Siroheme + 0.0030965 sulfate + 0.0030965 Spermidine + 0.0030965 5,6,7,8-Tetrahydrofolate + 0.0030965 Thiamine diphosphate + 0.21107 L-threonine + 0.047202 L-tryptophan + 0.12068 L-tyrosine + 0.025011 Undecaprenyl diphosphate + 0.090832 UTP + 0.35223 L-valine + 0.0030965 Zinc => 0.025011 Peptidoglycan polymer (n-1 subunits) + 40 ADP + 0.0030965 apoprotein + Produced biomass + 0.0030965 Cobinamide + 0.0030965 5,6-Dimethylbenzimidazole + 40 proton + 39.9969 hydrogenphosphate + 0.4846 Diphosphate  (cytosol)